L-threonine biosynthesis in Methylotuvimicrobium buryatense

Class: Amino-acid biosynthesis. Proteins placed by automatic annotation (unreviewed entries).

Sub-pathway: L-threonine from L-aspartate
Step 1 of 5: aspartate kinase (EC 2.7.2.4). Genes: EQU24_07945 (A0A4P9ULN5)
  L-aspartate + ATP = 4-phospho-L-aspartate + ADP [RHEA:23776]
Step 2 of 5: aspartate-semialdehyde dehydrogenase (EC 1.2.1.11). Genes: asd (EQU24_18765, A0A4P9URD5)
  L-aspartate 4-semialdehyde + phosphate + NADP(+) = 4-phospho-L-aspartate + NADPH + H(+) [RHEA:24284]
Step 3 of 5: homoserine dehydrogenase (EC 1.1.1.3). Genes: EQU24_11775 (A0A4V1IJW7)
  L-homoserine + NAD(+) = L-aspartate 4-semialdehyde + NADH + H(+) [RHEA:15757]
Step 4 of 5: homoserine kinase (EC 2.7.1.39). Genes: thrB (EQU24_05375, A0A4P9UKH9)
  L-homoserine + ATP = O-phospho-L-homoserine + ADP + H(+) [RHEA:13985]
Step 5 of 5: threonine synthase (EC 4.2.3.1). Genes: EQU24_11770 (A0A4P9UND3)
  O-phospho-L-homoserine + H2O = L-threonine + phosphate [RHEA:10840]
